# Terpenoid backbone biosynthesis - Vreelandella titanicae
KEGG pathway htt00900
Organism: Vreelandella titanicae (Prokaryotes > Bacteria > other Gammaproteobacteria > Vreelandella)
Projected from a reference pathway through KEGG orthologs, so not all of it need apply to this organism.
Only part of this genome's gene assignments is listed here.
Class: Metabolism > Metabolism of terpenoids and polyketides

## C5 isoprenoid biosynthesis, non-mevalonate pathway (module M00096, partly present)
Step 1: D-Glyceraldehyde 3-phosphate + Pyruvate <=> 1-Deoxy-D-xylulose 5-phosphate. Pyruvate + D-Glyceraldehyde 3-phosphate <=> 1-Deoxy-D-xylulose 5-phosphate + CO2 (R05636, EC 2.2.1.7). Catalysed by 1-deoxy-D-xylulose-5-phosphate synthase: dxs (HZS52_06115).
Step 2: 1-Deoxy-D-xylulose 5-phosphate => 2-C-Methyl-D-erythritol 4-phosphate. 2-C-Methyl-D-erythritol 4-phosphate + NADP+ <=> 1-Deoxy-D-xylulose 5-phosphate + NADPH + H+ (R05688, EC 1.1.1.267). Catalysed by 1-deoxy-D-xylulose-5-phosphate reductoisomerase: HZS52_01410.
Step 3: 2-C-Methyl-D-erythritol 4-phosphate => 4-(Cytidine 5'-diphospho)-2-C-methyl-D-erythritol. 2-C-Methyl-D-erythritol 4-phosphate + CTP <=> 4-(Cytidine 5'-diphospho)-2-C-methyl-D-erythritol + Diphosphate (R05633, EC 2.7.7.60). Catalysed by 2-C-methyl-D-erythritol 4-phosphate cytidylyltransferase: ispD (HZS52_11120).
Step 4: 4-(Cytidine 5'-diphospho)-2-C-methyl-D-erythritol => 2-Phospho-4-(cytidine 5'-diphospho)-2-C-methyl-D-erythritol. 4-(Cytidine 5'-diphospho)-2-C-methyl-D-erythritol + ATP <=> 2-Phospho-4-(cytidine 5'-diphospho)-2-C-methyl-D-erythritol + ADP (R05634, EC 2.7.1.148). Catalysed by 4-diphosphocytidyl-2-C-methyl-D-erythritol kinase: ispE (HZS52_12300).
Step 5: 2-Phospho-4-(cytidine 5'-diphospho)-2-C-methyl-D-erythritol => 2-C-Methyl-D-erythritol 2,4-cyclodiphosphate. 2-Phospho-4-(cytidine 5'-diphospho)-2-C-methyl-D-erythritol <=> 2-C-Methyl-D-erythritol 2,4-cyclodiphosphate + CMP (R05637, EC 4.6.1.12). Catalysed by 2-C-methyl-D-erythritol 2,4-cyclodiphosphate synthase: ispF (HZS52_11125).
Step 6: 2-C-Methyl-D-erythritol 2,4-cyclodiphosphate => 1-Hydroxy-2-methyl-2-butenyl 4-diphosphate. 2-C-Methyl-D-erythritol 2,4-cyclodiphosphate + 2 Reduced ferredoxin <=> 1-Hydroxy-2-methyl-2-butenyl 4-diphosphate + H2O + 2 Oxidized ferredoxin (R08689, EC 1.17.7.1). Catalysed by (E)-4-hydroxy-3-methylbut-2-enyl-diphosphate synthase: ispG (HZS52_00800). Alternatively: 1-Hydroxy-2-methyl-2-butenyl 4-diphosphate + H2O + Oxidized flavodoxin <=> 2-C-Methyl-D-erythritol 2,4-cyclodiphosphate + Reduced flavodoxin (R10859, EC 1.17.7.3). Catalysed by (E)-4-hydroxy-3-methylbut-2-enyl-diphosphate synthase: ispG.
Step 7: 1-Hydroxy-2-methyl-2-butenyl 4-diphosphate => Isopentenyl diphosphate. 1-Hydroxy-2-methyl-2-butenyl 4-diphosphate + 2 Reduced ferredoxin + 2 H+ <=> Isopentenyl diphosphate + 2 Oxidized ferredoxin + H2O (R05884, EC 1.17.7.4). Catalysed by 4-hydroxy-3-methylbut-2-en-1-yl diphosphate reductase: ispH (HZS52_09440).
Step 8: Isopentenyl diphosphate <=> Dimethylallyl diphosphate. Reaction R01123.

## C10-C20 isoprenoid biosynthesis, bacteria (module M00364, partly present)
Step 1: Dimethylallyl diphosphate + Isopentenyl diphosphate => Geranyl diphosphate. Dimethylallyl diphosphate + Isopentenyl diphosphate <=> Diphosphate + Geranyl diphosphate (R01658, EC 2.5.1.1). Catalysed by geranylgeranyl diphosphate synthase, type II: ispA (HZS52_06120).
Step 2: Geranyl diphosphate + Isopentenyl diphosphate => trans,trans-Farnesyl diphosphate. Geranyl diphosphate + Isopentenyl diphosphate <=> Diphosphate + trans,trans-Farnesyl diphosphate (R02003, EC 2.5.1.10). Catalysed by geranylgeranyl diphosphate synthase, type II: ispA.
Step 3: trans,trans-Farnesyl diphosphate + Isopentenyl diphosphate => Geranylgeranyl diphosphate. trans,trans-Farnesyl diphosphate + Isopentenyl diphosphate <=> Diphosphate + Geranylgeranyl diphosphate (R02061, EC 2.5.1.29). Catalysed by geranylgeranyl diphosphate synthase, type II: ispA.

## Further reactions
Acetyl-CoA <=> Acetoacetyl-CoA. 2 Acetyl-CoA <=> CoA + Acetoacetyl-CoA (R00238, EC 2.3.1.9). Catalysed by acetyl-CoA C-acetyltransferase: HZS52_02435, HZS52_14060, bktB (HZS52_14160), HZS52_17615.
(S)-3-Hydroxy-3-methylglutaryl-CoA <=> (R)-Mevalonate. (R)-Mevalonate + CoA + 2 NAD+ <=> (S)-3-Hydroxy-3-methylglutaryl-CoA + 2 NADH + 2 H+ (R02081, EC 1.1.1.88). Catalysed by hydroxymethylglutaryl-CoA reductase: HZS52_08665.
trans-Anhydromevalonate 5-phosphate => Isopentenyl phosphate. trans-Anhydromevalonate 5-phosphate <=> Isopentenyl phosphate + CO2 (R12895, EC 4.1.1.126). Catalysed by flavin prenyltransferase: HZS52_15240.
1-Hydroxy-2-methyl-2-butenyl 4-diphosphate => Dimethylallyl diphosphate. Dimethylallyl diphosphate + 2 Oxidized ferredoxin + H2O <=> 1-Hydroxy-2-methyl-2-butenyl 4-diphosphate + 2 Reduced ferredoxin + 2 H+ (R08210, EC 1.17.7.4). Catalysed by 4-hydroxy-3-methylbut-2-en-1-yl diphosphate reductase: ispH.
trans,trans-Farnesyl diphosphate => di-trans,poly-cis-Undecaprenyl diphosphate. trans,trans-Farnesyl diphosphate + 8 Isopentenyl diphosphate <=> di-trans,poly-cis-Undecaprenyl diphosphate + 8 Diphosphate (R06447, EC 2.5.1.31). Catalysed by undecaprenyl diphosphate synthase: uppS (HZS52_01420).
trans,trans-Farnesyl diphosphate => all-trans-Octaprenyl diphosphate. trans,trans-Farnesyl diphosphate + 5 Isopentenyl diphosphate <=> all-trans-Octaprenyl diphosphate + 5 Diphosphate (R09248, EC 2.5.1.90). Catalysed by octaprenyl-diphosphate synthase: ispB (HZS52_02960).
